Lipid IV(A) biosynthesis in Hyphomonas oceanitis SCH89

Class: Glycolipid biosynthesis. Proteins placed by automatic annotation (unreviewed entries).

Sub-pathway: lipid IV(A) from (3R)-3-hydroxytetradecanoyl-[acyl-carrier-protein] and UDP-N-acetyl-alpha-D-glucosamine
Step 2 of 6: UDP-3-O-acyl-N-acetylglucosamine deacetylase (EC 3.5.1.108). Genes: lpxC (HOC_00985, A0A059GCG9)
  a UDP-3-O-[(3R)-3-hydroxyacyl]-N-acetyl-alpha-D-glucosamine + H2O = a UDP-3-O-[(3R)-3-hydroxyacyl]-alpha-D-glucosamine + acetate [RHEA:67816]
Step 6 of 6: tetraacyldisaccharide 4'-kinase (EC 2.7.1.130). Genes: lpxK (HOC_11608, A0A059G5T1)
  a lipid A disaccharide + ATP = a lipid IVA + ADP + H(+) [RHEA:67840]
